Organism: Arabidopsis thaliana
Source: MapMan bin assignment (Mercator4 X4, Ensembl Plants 39)

Genes assigned to this bin (2):
- AT1G62660 (Glycosyl hydrolases family 32 protein)
- ATBETAFRUCT4 (Glycosyl hydrolases family 32 protein)

MapMan bin: Carbohydrate metabolism > sucrose metabolism > degradation > invertase activities > vacuolar invertase
Identifier: 3.1.4.1.2
Parent bin: Carbohydrate metabolism > sucrose metabolism > degradation > invertase activities
